IMP biosynthesis via de novo pathway in Nonomuraea longispora

Class: Purine metabolism. Proteins placed by automatic annotation (unreviewed entries).

Sub-pathway: IMP from 5-formamido-1-(5-phospho-D-ribosyl)imidazole-4-carboxamide
Step 1 of 1: IMP cyclohydrolase (EC 3.5.4.10); phosphoribosylaminoimidazolecarboxamide formyltransferase (EC 2.1.2.3). Genes: purH (E1267_23620, A0A4R4NA93)
  IMP + H2O = 5-formamido-1-(5-phospho-D-ribosyl)imidazole-4-carboxamide [RHEA:18445]
  (6R)-10-formyltetrahydrofolate + 5-amino-1-(5-phospho-beta-D-ribosyl)imidazole-4-carboxamide = 5-formamido-1-(5-phospho-D-ribosyl)imidazole-4-carboxamide + (6S)-5,6,7,8-tetrahydrofolate [RHEA:22192]

Sub-pathway: N(1)-(5-phospho-D-ribosyl)glycinamide from 5-phospho-alpha-D-ribose 1-diphosphate
Step 1 of 2: amidophosphoribosyltransferase (EC 2.4.2.14). Genes: purF (E1267_13240, A0A4R4NJ10)
  5-phospho-beta-D-ribosylamine + L-glutamate + diphosphate = 5-phospho-alpha-D-ribose 1-diphosphate + L-glutamine + H2O [RHEA:14905]
Step 2 of 2: phosphoribosylamine--glycine ligase (EC 6.3.4.13). Genes: purD (E1267_32500, A0A4R4N0C2)
  5-phospho-beta-D-ribosylamine + glycine + ATP = N(1)-(5-phospho-beta-D-ribosyl)glycinamide + ADP + phosphate + H(+) [RHEA:17453]

Sub-pathway: N(2)-formyl-N(1)-(5-phospho-D-ribosyl)glycinamide from N(1)-(5-phospho-D-ribosyl)glycinamide (10-formyl THF route)
Step 1 of 1: phosphoribosylglycinamide formyltransferase 1 (EC 2.1.2.2). Genes: purN (E1267_23625, A0A4R4N5U5)
  N(1)-(5-phospho-beta-D-ribosyl)glycinamide + (6R)-10-formyltetrahydrofolate = N(2)-formyl-N(1)-(5-phospho-beta-D-ribosyl)glycinamide + (6S)-5,6,7,8-tetrahydrofolate + H(+) [RHEA:15053]

Sub-pathway: 5-amino-1-(5-phospho-D-ribosyl)imidazole from N(2)-formyl-N(1)-(5-phospho-D-ribosyl)glycinamide
Step 1 of 2: phosphoribosylformylglycinamidine synthase (EC 6.3.5.3). Genes: purL (E1267_40200, A0A4R4MMC0), purS (E1267_40215, A0A4R4MRQ6)
  N(2)-formyl-N(1)-(5-phospho-beta-D-ribosyl)glycinamide + L-glutamine + ATP + H2O = 2-formamido-N(1)-(5-O-phospho-beta-D-ribosyl)acetamidine + L-glutamate + ADP + phosphate + H(+) [RHEA:17129]
Step 1 of 2: phosphoribosylformylglycinamidine synthase (EC 6.3.5.3); glutaminase (EC 3.5.1.2). Genes: purQ (E1267_40205, A0A4R4MUF2)
  N(2)-formyl-N(1)-(5-phospho-beta-D-ribosyl)glycinamide + L-glutamine + ATP + H2O = 2-formamido-N(1)-(5-O-phospho-beta-D-ribosyl)acetamidine + L-glutamate + ADP + phosphate + H(+) [RHEA:17129]
  L-glutamine + H2O = L-glutamate + NH4(+) [RHEA:15889]
Step 2 of 2: phosphoribosylformylglycinamidine cyclo-ligase (EC 6.3.3.1). Genes: purM (E1267_13245, A0A4R4NE57)
  2-formamido-N(1)-(5-O-phospho-beta-D-ribosyl)acetamidine + ATP = 5-amino-1-(5-phospho-beta-D-ribosyl)imidazole + ADP + phosphate + H(+) [RHEA:23032]

Sub-pathway: 5-amino-1-(5-phospho-D-ribosyl)imidazole-4-carboxylate from 5-amino-1-(5-phospho-D-ribosyl)imidazole (N5-CAIR route)
Step 1 of 2: 5-(carboxyamino)imidazole ribonucleotide synthase (EC 6.3.4.18). Genes: purK (E1267_28145, A0A4V2XJL6)
  5-amino-1-(5-phospho-beta-D-ribosyl)imidazole + hydrogencarbonate + ATP = 5-carboxyamino-1-(5-phospho-D-ribosyl)imidazole + ADP + phosphate + 2 H(+) [RHEA:19317]
Step 2 of 2: 5-(carboxyamino)imidazole ribonucleotide mutase (EC 5.4.99.18). Genes: purE (E1267_28150, A0A4R4N7N1)
  5-carboxyamino-1-(5-phospho-D-ribosyl)imidazole + H(+) = 5-amino-1-(5-phospho-D-ribosyl)imidazole-4-carboxylate [RHEA:13193]

Sub-pathway: 5-amino-1-(5-phospho-D-ribosyl)imidazole-4-carboxamide from 5-amino-1-(5-phospho-D-ribosyl)imidazole-4-carboxylate
Step 1 of 2: phosphoribosylaminoimidazolesuccinocarboxamide synthase (EC 6.3.2.6). Genes: purC (E1267_32505, A0A4R4MYB3)
  5-amino-1-(5-phospho-D-ribosyl)imidazole-4-carboxylate + L-aspartate + ATP = (2S)-2-[5-amino-1-(5-phospho-beta-D-ribosyl)imidazole-4-carboxamido]succinate + ADP + phosphate + 2 H(+) [RHEA:22628]
Step 2 of 2: adenylosuccinate lyase (EC 4.3.2.2). Genes: E1267_38815 (A0A4R4MXR0)
  (2S)-2-[5-amino-1-(5-phospho-beta-D-ribosyl)imidazole-4-carboxamido]succinate = 5-amino-1-(5-phospho-beta-D-ribosyl)imidazole-4-carboxamide + fumarate [RHEA:23920]
  N(6)-(1,2-dicarboxyethyl)-AMP = fumarate + AMP [RHEA:16853]

Sub-pathway: formate from 10-formyl-5,6,7,8-tetrahydrofolate
Step 1 of 1: formyltetrahydrofolate deformylase (EC 3.5.1.10). Genes: purU (E1267_14795, A0A4R4NDG3), purU (E1267_03690, A0A4R4NMH1), purU (E1267_05500, A0A4V2XLE6)
  (6R)-10-formyltetrahydrofolate + H2O = (6S)-5,6,7,8-tetrahydrofolate + formate + H(+) [RHEA:19833]
